Pathway: Sulfoquinovose metabolism - Rhodophyticola sp. CCM32
KEGG pathway boo00566
Organism: Rhodophyticola sp. CCM32 (Prokaryotes > Bacteria > Alphaproteobacteria > Rhodophyticola)
The steps and any description are KEGG's general ones. This genome's genes are matched to them by orthology.

Reactions:
6-Dehydro-D-glucose => D-Glucose. D-Glucose + NADP+ <=> 6-Dehydro-D-glucose + NADPH + H+ (R12997, EC 1.1.1.432). Catalysed by 6-dehydroglucose reductase: E2K80_07805.
Links (2S)-2,3-Dihydroxypropane-1-sulfonate and 2-Oxo-3-hydroxypropane-1-sulfonate. (2S)-2,3-Dihydroxypropane-1-sulfonate + NADP+ <=> 2-Oxo-3-hydroxypropane-1-sulfonate + NADPH + H+ (R13574, EC 1.1.1.-). Catalysed by (S)-2,3-Dihydroxypropane-1-sulfonate 2-dehydrogenase: E2K80_12265.
Links 2-Oxo-3-hydroxypropane-1-sulfonate and (R)-2,3-Dihydroxypropane-1-sulfonate. 2-Oxo-3-hydroxypropane-1-sulfonate + NADH + H+ <=> (R)-2,3-Dihydroxypropane-1-sulfonate + NAD+ (R13575, EC 1.1.1.-). Catalysed by (R)-2,3-Dihydroxypropane-1-sulfonate 2-dehydrogenase: E2K80_12260.
Links (R)-2,3-Dihydroxypropane-1-sulfonate and (2R)-3-Sulfolactate. (R)-2,3-Dihydroxypropane-1-sulfonate + 2 NAD+ + H2O <=> (2R)-3-Sulfolactate + 2 NADH + 2 H+ (R09545, EC 1.1.1.308). Catalysed by sulfopropanediol 3-dehydrogenase: hisD (E2K80_12245), hisD (E2K80_12270).
(2R)-3-Sulfolactate <=> 3-Sulfopyruvate. (2R)-3-Sulfolactate + NAD+ <=> 3-Sulfopyruvate + NADH + H+ (R07136, EC 1.1.1.37). Catalysed by malate dehydrogenase: mdh (E2K80_01995).
Links (2R)-3-Sulfolactate and 3-Sulfopyruvate. (2R)-3-Sulfolactate + NADP+ <=> 3-Sulfopyruvate + NADPH + H+ (R07137, EC 1.1.1.338). Catalysed by (2R)-3-sulfolactate dehydrogenase (NADP+): E2K80_00685.

Other genes on the map:
E2K80_07810: LLM class flavin-dependent oxidoreductase [K26058; EC 1.14.14.181]
